# Porphyrin metabolism - Burkholderia multivorans ATCC 17616 (Tohoku)
KEGG pathway bmj00860
Organism: Burkholderia multivorans ATCC 17616 (Tohoku) (Prokaryotes > Bacteria > Betaproteobacteria > Burkholderia)
The steps and any description are KEGG's general ones. This genome's genes are matched to them by orthology.
Class: Metabolism > Metabolism of cofactors and vitamins

Porphyrins are a group of chemical compounds with the backbone ring structure consisting of four linked pyrrole units. Metal complexes of porphyrins, as well as those of corrinoids with the one-carbon shorter ring structure, play important biological roles. They include iron-containing heme, magnesium-containing chlorophyll, nickel-containing coenzyme F430 and cobalt-containing cobamide (such as vitamin B12 coenzyme) as shown in this map.

Heme biosynthesis, plants and bacteria, glutamate => heme (module M00121, complete in this genome)
Step 1: L-Glutamate => L-Glutamyl-tRNA(Glu). tRNA(Glu) + L-Glutamate + ATP <=> L-Glutamyl-tRNA(Glu) + Diphosphate + AMP (R05578, EC 6.1.1.17). Catalysed by glutamyl-tRNA synthetase: gltX (BMULJ_02034).
Step 2: L-Glutamyl-tRNA(Glu) => (S)-4-Amino-5-oxopentanoate. L-Glutamyl-tRNA(Glu) + NADPH + H+ <=> (S)-4-Amino-5-oxopentanoate + tRNA(Glu) + NADP+ (R04109, EC 1.2.1.70). Catalysed by glutamyl-tRNA reductase: BMULJ_00348.
Step 3: (S)-4-Amino-5-oxopentanoate => 5-Aminolevulinate. 5-Aminolevulinate <=> (S)-4-Amino-5-oxopentanoate (R02272, EC 5.4.3.8). Catalysed by glutamate-1-semialdehyde 2,1-aminomutase: hemL (BMULJ_00797), hemL (BMULJ_05305).
Step 4: 5-Aminolevulinate => Porphobilinogen. 2 5-Aminolevulinate <=> Porphobilinogen + 2 H2O (R00036, EC 4.2.1.24). Catalysed by porphobilinogen synthase: hemB (BMULJ_02975).
Step 5: Porphobilinogen => Hydroxymethylbilane. 4 Porphobilinogen + H2O <=> Hydroxymethylbilane + 4 Ammonia (R00084, EC 2.5.1.61). Catalysed by hydroxymethylbilane synthase: hemC (BMULJ_02389).
Step 6: Hydroxymethylbilane => Uroporphyrinogen III. Hydroxymethylbilane <=> Uroporphyrinogen III + H2O (R03165, EC 4.2.1.75). Catalysed by uroporphyrinogen III methyltransferase / synthase: hemX (BMULJ_02388).
Step 7: Uroporphyrinogen III => Coproporphyrinogen III. Uroporphyrinogen III <=> Coproporphyrinogen III + 4 CO2 (R03197, EC 4.1.1.37). Catalysed by uroporphyrinogen decarboxylase: hemE (BMULJ_03154).
Step 8: Coproporphyrinogen III => Protoporphyrinogen IX. Coproporphyrinogen III + Oxygen <=> Protoporphyrinogen IX + 2 CO2 + 2 H2O (R03220, EC 1.3.3.3). Catalysed by coproporphyrinogen III oxidase: hemF (BMULJ_02282). Alternatively: Coproporphyrinogen III + 2 S-Adenosyl-L-methionine <=> Protoporphyrinogen IX + 2 CO2 + 2 L-Methionine + 2 5'-Deoxyadenosine (R06895, EC 1.3.98.3). Catalysed by oxygen-independent coproporphyrinogen III oxidase: hemN (BMULJ_00759).
Step 9: Protoporphyrinogen IX => Protoporphyrin. Protoporphyrinogen IX + 3 Acceptor <=> Protoporphyrin + 3 Reduced acceptor (R12605, EC 1.3.99.-). Catalysed by protoporphyrinogen IX oxidase: BMULJ_00509.
Step 10: Protoporphyrin => Heme. Protoporphyrin + Fe2+ <=> Heme + 2 H+ (R00310, EC 4.98.1.1). Catalysed by protoporphyrin/coproporphyrin ferrochelatase: hemH (BMULJ_00600).

Cobalamin biosynthesis, cobyrinate a,c-diamide => cobalamin (module M00122, complete in this genome)
Step 1: Cob(II)yrinate a,c diamide => Adenosyl cobyrinate a,c diamide. 2 ATP + 2 Cob(II)yrinate a,c diamide + [Reduced NADPH---hemoprotein reductase] <=> 2 Triphosphate + 2 Adenosyl cobyrinate a,c diamide + [Oxidized NADPH---hemoprotein reductase] (R12184, EC 2.5.1.17). Catalysed by cob(I)alamin adenosyltransferase: cobO (BMULJ_00588); cob(I)alamin adenosyltransferase: cobO (BMULJ_01656).
Step 2: Adenosyl cobyrinate a,c diamide => Adenosyl cobyrinate hexaamide. Adenosyl cobyrinate a,c diamide + 4 L-Glutamine + 4 ATP + 4 H2O <=> Adenosyl cobyrinate hexaamide + 4 L-Glutamate + 4 Orthophosphate + 4 ADP (R05225, EC 6.3.5.10). Catalysed by adenosylcobyric acid synthase: cobQ (BMULJ_02410).
Step 3: Adenosyl cobyrinate hexaamide => Adenosyl cobinamide. ATP + Adenosyl cobyrinate hexaamide + (R)-1-Aminopropan-2-ol <=> ADP + Orthophosphate + Adenosyl cobinamide (R07302, EC 6.3.1.10). Catalysed by cobalamin biosynthesis protein CobC: cobC (BMULJ_02413); adenosylcobinamide-phosphate synthase: cobD (BMULJ_01010), cobD (BMULJ_02412).
Step 4: Adenosyl cobinamide => Adenosyl cobinamide phosphate. Adenosyl cobinamide + ATP <=> Adenosyl cobinamide phosphate + ADP (R05221, EC 2.7.1.156). Catalysed by adenosylcobinamide kinase / adenosylcobinamide-phosphate guanylyltransferase: cobP (BMULJ_02411). Alternatively: Adenosyl cobinamide + GTP <=> Adenosyl cobinamide phosphate + GDP (R06558, EC 2.7.1.156). Catalysed by adenosylcobinamide kinase / adenosylcobinamide-phosphate guanylyltransferase: cobP.
- Alternative to steps 3-4: Adenosyl cobyrinate hexaamide => Adenosyl cobinamide phosphate. Adenosyl cobyrinate hexaamide + D-1-Aminopropan-2-ol O-phosphate + ATP <=> Adenosyl cobinamide phosphate + ADP + Orthophosphate (R06529, EC 6.3.1.10). Catalysed by cobalamin biosynthesis protein CobC: cobC; adenosylcobinamide-phosphate synthase: cobD.
Step 5: Adenosyl cobinamide phosphate => Adenosine-GDP-cobinamide. Adenosyl cobinamide phosphate + GTP <=> Adenosine-GDP-cobinamide + Diphosphate (R05222, EC 2.7.7.62). Catalysed by adenosylcobinamide kinase / adenosylcobinamide-phosphate guanylyltransferase: cobP.
Step 6: New starting compound: Dimethylbenzimidazole => N1-(5-Phospho-alpha-D-ribosyl)-5,6-dimethylbenzimidazole. Nicotinate D-ribonucleotide + Dimethylbenzimidazole <=> Nicotinate + N1-(5-Phospho-alpha-D-ribosyl)-5,6-dimethylbenzimidazole + H+ (R04148, EC 2.4.2.21). Catalysed by nicotinate-nucleotide--dimethylbenzimidazole phosphoribosyltransferase: cobU (BMULJ_02417).
Step 7: N1-(5-Phospho-alpha-D-ribosyl)-5,6-dimethylbenzimidazole => alpha-Ribazole. N1-(5-Phospho-alpha-D-ribosyl)-5,6-dimethylbenzimidazole + H2O <=> alpha-Ribazole + Orthophosphate (R04594, EC 3.1.3.73). Catalysed by alpha-ribazole phosphatase: BMULJ_02415.
Step 8: Adenosine-GDP-cobinamide + alpha-Ribazole => Cobamide coenzyme. Cobamide coenzyme + GMP <=> Adenosine-GDP-cobinamide + alpha-Ribazole (R05223, EC 2.7.8.26). Catalysed by adenosylcobinamide-GDP ribazoletransferase: cobV (BMULJ_02416).

Cobalamin biosynthesis, anaerobic, uroporphyrinogen III => sirohydrochlorin => cobyrinate a,c-diamide (module M00924, partly present)
Step 1: Uroporphyrinogen III => Precorrin 2. 2 S-Adenosyl-L-methionine + Uroporphyrinogen III <=> 2 S-Adenosyl-L-homocysteine + Precorrin 2 (R03194, EC 2.1.1.107). Catalysed by uroporphyrin-III C-methyltransferase: cysG (BMULJ_01658), cysG (BMULJ_02434), cysG (BMULJ_04360); uroporphyrinogen III methyltransferase / synthase: hemX.
Step 2: Precorrin 2 => Sirohydrochlorin. Reaction R03947. No gene is listed for this step.
Step 3: Sirohydrochlorin => Cobalt-sirohydrochlorin. Sirohydrochlorin + Cobalt ion <=> Cobalt-sirohydrochlorin + 2 H+ (R05807, EC 4.99.1.3). Catalysed by sirohydrochlorin cobaltochelatase: cbiX (BMULJ_02433).
Step 4: Cobalt-sirohydrochlorin => Cobalt-factor III. Cobalt-sirohydrochlorin + S-Adenosyl-L-methionine <=> Cobalt-factor III + S-Adenosyl-L-homocysteine (R05808, EC 2.1.1.151). Catalysed by precorrin-2/cobalt-factor-2 C20-methyltransferase: cobI (BMULJ_01674).
Step 5: Cobalt-factor III => Cobalt-precorrin 4. S-Adenosyl-L-methionine + Cobalt-factor III + Reduced acceptor <=> S-Adenosyl-L-homocysteine + Cobalt-precorrin 4 + Acceptor (R11580, EC 2.1.1.272). Catalysed by cobalt-precorrin 5A hydrolase / cobalt-factor III methyltransferase / precorrin-3B C17-methyltransferase: cobJ (BMULJ_01673).
Step 6: Cobalt-precorrin 4 => Cobalt-precorrin 5A. Cobalt-precorrin 4 + S-Adenosyl-L-methionine <=> Cobalt-precorrin 5A + S-Adenosyl-L-homocysteine (R05810, EC 2.1.1.271). Catalysed by precorrin-4/cobalt-precorrin-4 C11-methyltransferase: cobM (BMULJ_01680).
Step 7: Cobalt-precorrin 5A => Cobalt-precorrin 5B. Cobalt-precorrin 5A + H2O <=> Cobalt-precorrin 5B + Acetaldehyde (R07772, EC 3.7.1.12). Catalysed by cobalt-precorrin 5A hydrolase: BMULJ_01657; cobalt-precorrin 5A hydrolase / cobalt-factor III methyltransferase / precorrin-3B C17-methyltransferase: cobJ.
Step 8: Cobalt-precorrin 5B => Cobalt-precorrin 6. Cobalt-precorrin 5B + S-Adenosyl-L-methionine <=> Cobalt-precorrin 6 + S-Adenosyl-L-homocysteine (R07773, EC 2.1.1.195). Catalysed by cobalt-precorrin-5B (C1)-methyltransferase: cbiD (BMULJ_01678).
Step 9: Cobalt-precorrin 6 => Cobalt-dihydro-precorrin 6. Cobalt-precorrin 6 + NADH + H+ <=> Cobalt-dihydro-precorrin 6 + NAD+ (R05812, EC 1.3.1.106). Catalysed by precorrin-6A/cobalt-precorrin-6A reductase: cobK (BMULJ_01679).
Step 10: Cobalt-dihydro-precorrin 6 => Cobalt-precorrin 7. Cobalt-dihydro-precorrin 6 + S-Adenosyl-L-methionine <=> Cobalt-precorrin 7 + S-Adenosyl-L-homocysteine + CO2 (R07774, EC 2.1.1.196). Catalysed by precorrin-6B C5,15-methyltransferase / cobalt-precorrin-6B C5,C15-methyltransferase: cobL (BMULJ_01677).
Step 11: Cobalt-precorrin 7 => Cobalt-precorrin 8. Cobalt-precorrin 7 + S-Adenosyl-L-methionine <=> Cobalt-precorrin 8 + S-Adenosyl-L-homocysteine (R07775, EC 2.1.1.289). Catalysed by precorrin-6B C5,15-methyltransferase / cobalt-precorrin-6B C5,C15-methyltransferase: cobL.
Step 12: Cobalt-precorrin 8 <=> Cobyrinate (R05814, EC 5.4.99.60). Catalysed by precorrin-8X/cobalt-precorrin-8 methylmutase: cobH (BMULJ_01675).
Step 13: Cobyrinate => Cob(II)yrinate a,c diamide. Cobyrinate + 2 L-Glutamine + 2 ATP + 2 H2O <=> Cob(II)yrinate a,c diamide + 2 L-Glutamate + 2 ADP + 2 Orthophosphate (R05815, EC 6.3.5.11). Catalysed by cobyrinic acid a,c-diamide synthase: cobB (BMULJ_01655).

Cobalamin biosynthesis, aerobic, uroporphyrinogen III => precorrin 2 => cobyrinate a,c-diamide (module M00925, partly present)
Step 1: Uroporphyrinogen III => Precorrin 2. Reaction R03194 (cysG, hemX), as in step 1 of module M00924.
Step 2: Precorrin 2 => Precorrin 3A. S-Adenosyl-L-methionine + Precorrin 2 <=> S-Adenosyl-L-homocysteine + Precorrin 3A + H+ (R03948, EC 2.1.1.130). Catalysed by precorrin-2/cobalt-factor-2 C20-methyltransferase: cobI.
Step 3: Precorrin 3A => Precorrin 3B. Precorrin 3A + Oxygen + NADH + H+ <=> Precorrin 3B + NAD+ + H2O (R05217, EC 1.14.13.83). Catalysed by precorrin-3B synthase: cobG (BMULJ_01676).
Step 4: Precorrin 3B => Precorrin 4. S-Adenosyl-L-methionine + Precorrin 3B <=> S-Adenosyl-L-homocysteine + Precorrin 4 (R05180, EC 2.1.1.131). Catalysed by cobalt-precorrin 5A hydrolase / cobalt-factor III methyltransferase / precorrin-3B C17-methyltransferase: cobJ.
Step 5: Precorrin 4 => Precorrin 5. S-Adenosyl-L-methionine + Precorrin 4 <=> S-Adenosyl-L-homocysteine + Precorrin 5 (R05181, EC 2.1.1.133). Catalysed by precorrin-4/cobalt-precorrin-4 C11-methyltransferase: cobM.
Step 6: Precorrin 5 => Precorrin 6X. Reaction R05219. No gene is listed for this step.
Step 7: Precorrin 6X => Precorrin 6Y. Precorrin 6Y + NADP+ <=> Precorrin 6X + NADPH + H+ (R05150, EC 1.3.1.54). Catalysed by precorrin-6A/cobalt-precorrin-6A reductase: cobK.
Step 8: Precorrin 6Y => Precorrin 8X. 2 S-Adenosyl-L-methionine + Precorrin 6Y <=> 2 S-Adenosyl-L-homocysteine + Precorrin 8X + CO2 (R05149, EC 2.1.1.132). Catalysed by precorrin-6B C5,15-methyltransferase / cobalt-precorrin-6B C5,C15-methyltransferase: cobL.
Step 9: Precorrin 8X <=> Hydrogenobyrinate (R05177, EC 5.4.99.61). Catalysed by precorrin-8X/cobalt-precorrin-8 methylmutase: cobH.
Step 10: Hydrogenobyrinate => Hydrogenobyrinate a,c diamide. Hydrogenobyrinate + 2 L-Glutamine + 2 ATP + 2 H2O <=> Hydrogenobyrinate a,c diamide + 2 Orthophosphate + 2 L-Glutamate + 2 ADP (R05224, EC 6.3.5.9). Catalysed by cobyrinic acid a,c-diamide synthase: cobB.
Step 11: Hydrogenobyrinate a,c diamide => Cob(II)yrinate a,c diamide. Hydrogenobyrinate a,c diamide + Cobalt ion + ATP + H2O <=> Cob(II)yrinate a,c diamide + Orthophosphate + ADP + H+ (R05227, EC 6.6.1.2). Catalysed by cobaltochelatase CobN: cobN (BMULJ_01661); cobaltochelatase CobS: cobS (BMULJ_03990); cobaltochelatase CobT: cobT (BMULJ_03991).

Further reactions
- Coproporphyrin III => Fe-coproporphyrin III. Fe-coproporphyrin III + 2 H+ <=> Coproporphyrin III + Fe2+ (R11329, EC 4.99.1.9). Catalysed by protoporphyrin/coproporphyrin ferrochelatase: hemH.
- Cob(I)yrinate a,c diamide => Adenosyl cobyrinate a,c diamide. Cob(I)yrinate a,c diamide + ATP <=> Adenosyl cobyrinate a,c diamide + Triphosphate (R05220, EC 2.5.1.17). Catalysed by cob(I)alamin adenosyltransferase: cobO; cob(I)alamin adenosyltransferase: cobO.
- Uroporphyrinogen I => Coproporphyrinogen I. Uroporphyrinogen I <=> Coproporphyrinogen I + 4 CO2 (R04972, EC 4.1.1.37). Catalysed by uroporphyrinogen decarboxylase: hemE.
- Protoporphyrin => Magnesium protoporphyrin. ATP + Protoporphyrin + Magnesium cation + H2O <=> ADP + Orthophosphate + Magnesium protoporphyrin + 2 H+ (R03877, EC 6.6.1.1). Catalysed by magnesium chelatase subunit I: chlI (BMULJ_01662).
- Fe2+ => Fe3+. Oxygen + 4 Fe2+ + 4 H+ <=> 4 Fe3+ + 2 H2O (R00078, EC 1.16.3.1). Catalysed by bacterioferritin: bfr (BMULJ_01540), bfr (BMULJ_02177).
- Heme => Heme O. Heme + H2O + trans,trans-Farnesyl diphosphate <=> Heme O + Diphosphate (R07411, EC 2.5.1.141). Catalysed by heme o synthase: cyoE (BMULJ_02790).
- Heme O => Heme A. Heme O + H2O + 2 Acceptor <=> Heme A + 2 Reduced acceptor (R07412, EC 1.17.99.9). Catalysed by heme a synthase: cox1 (BMULJ_02791).
- Heme => Biliverdin-IX-delta + Fe2+. Heme + 3 Reduced acceptor + 3 Oxygen <=> Biliverdin-IX-delta + CO + Fe2+ + 3 Acceptor + 3 H2O (R11816, EC 1.14.99.58). Catalysed by heme oxygenase (biliverdin-IX-beta and delta-forming): BMULJ_03076.
- Heme => Biliverdin-IX-beta + Fe2+. Heme + 3 Reduced acceptor + 3 Oxygen <=> Biliverdin-IX-beta + CO + Fe2+ + 3 Acceptor + 3 H2O (R11817, EC 1.14.99.58). Catalysed by heme oxygenase (biliverdin-IX-beta and delta-forming): BMULJ_03076.
- Cob(I)alamin => Cobamide coenzyme. ATP + Cob(I)alamin <=> Triphosphate + Cobamide coenzyme (R01492, EC 2.5.1.17). Catalysed by cob(I)alamin adenosyltransferase: cobO; cob(I)alamin adenosyltransferase: cobO.
- Cobinamide => Adenosyl cobinamide. ATP + Cobinamide <=> Triphosphate + Adenosyl cobinamide (R07268, EC 2.5.1.17). Catalysed by cob(I)alamin adenosyltransferase: cobO; cob(I)alamin adenosyltransferase: cobO.

Compounds on the reference map, across all species
L-Glutamate; Heme; Glycine; L-Threonine; Cobamide coenzyme; 5-Aminolevulinate; Bilirubin; Biliverdin; Cytochrome c; Cob(II)alamin; Siroheme; Cob(I)alamin; Porphobilinogen; Aquacob(III)alamin; Hydroxymethylbilane; Uroporphyrinogen III; Protoporphyrinogen IX; Hemoglobin; Chlorophyllide; Protoporphyrin; Precorrin 2; Uroporphyrin III; 4,5-Dioxopentanoate; Cyanocobalamin; Protochlorophyllide; L-Glutamyl-tRNA(Glu); Transferrin[Fe(II)]2; Dimethylbenzimidazole; Transferrin[Fe(III)]2; (R)-1-Aminopropan-2-ol; Coproporphyrinogen III; Aminoimidazole ribotide; Magnesium protoporphyrin; (S)-4-Amino-5-oxopentanoate; D-1-Aminopropan-2-ol O-phosphate; Magnesium protoporphyrin monomethyl ester; N1-(5-Phospho-alpha-D-ribosyl)-5,6-dimethylbenzimidazole; Chlorophyll a; Chlorophyll b; Uroporphyrinogen I; Uroporphyrin I; Coproporphyrinogen I; Coproporphyrin I; Coproporphyrin III; Precorrin 3A; Cobyrinate; Cobinamide; alpha-Ribazole; Coenzyme F430; Sirohydrochlorin; Apoferritin; Apotransferrin; Oxyhemoglobin; Myoglobin; Cytochrome a; Catalase; Peroxidase; (3Z)-Phycocyanobilin; Bilirubin beta-diglucuronide; L-Urobilinogen; I-Urobilinogen; D-Urobilinogen; L-Urobilin; Urobilin; D-Urobilin; Pheophytin a; Bacteriopheophytin; (3Z)-Phycoerythrobilin; (3Z)-Phytochromobilin; Precorrin 6Y; Precorrin 6X; Hydrogenobyrinate; Precorrin 3B; Precorrin 4; Precorrin 8X; Precorrin 5; Hydrogenobyrinate a,c diamide; Cob(II)yrinate a,c diamide; Cob(I)yrinate a,c diamide; Adenosyl cobyrinate a,c diamide; Adenosyl cobyrinate hexaamide; Adenosyl cobinamide; Adenosyl cobinamide phosphate; Adenosine-GDP-cobinamide; Bacteriochlorophyll a; Bacteriochlorophyll b; Cobalt-sirohydrochlorin; Cobalt-precorrin 4; Cobalt-precorrin 6; Cobalt-dihydro-precorrin 6; Cobalt-precorrin 8; 15,16-Dihydrobiliverdin; 13(1)-Hydroxy-magnesium-protoporphyrin IX 13-monomethyl ester; 13(1)-Oxo-magnesium-protoporphyrin IX 13-monomethyl ester; Divinylprotochlorophyllide; Divinyl chlorophyllide a; Divinylchlorophyll a; Zn-Bacteriochlorophyll a; L-Threonine O-3-phosphate; Fe2+; Fe3+; Heme A; Heme O; Cobalt-precorrin 5A; Cobalt-precorrin 5B; Cobalt-precorrin 7; 7(1)-Hydroxychlorophyllide a; Chlorophyllide b; Cobalt-factor III; Pheophorbide a; Red chlorophyll catabolite; Pyropheophorbide a; Primary fluorescent chlorophyll catabolite; 7(1)-Hydroxychlorophyll a; 3-Vinylbacteriochlorophyllide a; 3-Hydroxyethylbacteriochlorophyllide a; 3-Hydroxyethylchlorophyllide a; Bacteriochlorophyllide a; Bacteriochlorophyllide b; 8-Ethyl-12-methyl-3-vinylbacteriochlorophyllide d; Bacteriochlorophyllide d; Bacteriochlorophyllide c; Bacteriochlorophyll d; Bacteriochlorophyll c; Ferritin; 5-Oxo-delta-bilirubin; Geranylgeranyl bacteriochlorophyllide a; Fe-coproporphyrin III; 8,12-Diethyl-3-vinylbacteriochlorophyllide d; 12-Ethyl-8-propyl-3-vinylbacteriochlorophyllide d; 12-Ethyl-8-isobutyl-3-vinylbacteriochlorophyllide d; 8-Ethyl-12-methylbacteriochlorophyllide d; 8,12-Diethylbacteriochlorophyllide d; 12-Ethyl-8-propylbacteriochlorophyllide d; 12-Ethyl-8-isobutylbacteriochlorophyllide d; Geranylgeranyl bacteriochlorophyllide b; Nickel-sirohydrochlorin; Nickel-sirohydrochlorin a,c-diamide; 15,17(3)-Seco-F430-17(3)-acid; Bacteriochlorophyllide e; Biliverdin-IX-delta; Biliverdin-IX-beta; 5-Hydroxybenzimidazole; 12,18-Didecarboxysiroheme; Dihydro-heme d1; Heme d1; 5-Methoxybenzimidazole; 5-Methoxy-6-methylbenzimidazole

Modules complete in this genome
- Heme biosynthesis, plants and bacteria, glutamate => heme (M00121)
- Cobalamin biosynthesis, cobyrinate a,c-diamide => cobalamin (M00122)

Related pathways
- Purine metabolism; Alanine, aspartate and glutamate metabolism; Glycine, serine and threonine metabolism; Riboflavin metabolism
